Asparagine degradation I

Organism: Rosa chinensis
Source: Plant Reactome R-RCH-1119393; GO: obsolete L-asparagine catabolic process via L-aspartate (GO:0033345)

Inferred computationally, by protein orthology, from the curated rice pathway; names of forms and residue numbers follow that pathway's proteins.

Part of: Amino acid catabolism

Steps in order:

Step 1. Asparaginase
Equation: H2O + L-Asn -> L-Asp + NH3
Location: cytosol
Enzyme or catalyst: asparaginase, asparaginase activity (EC 3.5.1.1)
Where:
  L-Asn = L-asparagine zwitterion
  L-Asp = L-aspartate(1-)
  asparaginase = any of RchiOBHm_Chr1g0353691, LOC112195808, LOC112180840, Homologues of asparaginase (LOC_Os04g55710)
  Homologues of asparaginase (LOC_Os04g55710) = any of LOC112169781, LOC112197538
Followed by: step 2
Leads on, in another pathway, to: Aspartate aminotransferase (in Aspartate biosynthesis I); Conversion of L-Glu to L-Asp (in Asparagine biosynthesis)

Step 2. Aspartate aminotransferase
Equation: L-Asp + 2OG -> L-Glu + OA
Location: cytosol
Where:
  2OG = 2-oxoglutarate(2-)
  L-Glu = L-glutamate(1-)
  OA = oxaloacetate(2-)

Participating genes (5): LOC112169781, LOC112180840, LOC112195808, LOC112197538, RchiOBHm_Chr1g0353691